One subsystem of EMBL GEMs Nonlabens ulvanivorans PLR, a genome-scale metabolic model of Nonlabens ulvanivorans PLR: 3 reactions and 3 genes.
The model file names no subsystems; reactions are grouped by the subsystem or pathway that their identifiers have in BiGG, VMH, KEGG or MetaCyc, so a group may be only a fragment of its pathway.

1. Beta-glucosidase, EC 3.2.1.74
   H2O + Cellobiose => 2 D-Glucose  (cytosol)
   Genes: WP_036579450.1

2. Alpha glucosidase, EC 3.2.1.20
   H2O + Maltose => 2 D-Glucose  (cytosol)
   Genes: WP_036582556.1

3. Maltose phosphorylase, EC 2.4.1.8
   Maltose + Phosphate => D-Glucose + Beta D Glucose 1 phosphate  (cytosol)
   Genes: WP_036582562.1

Subsystem: Starch and sucrose metabolism